1,4-dihydroxy-2-naphthoate biosynthesis in Candidatus Nanopelagicus limnae

Class: Quinol/quinone metabolism. Proteins placed by automatic annotation (unreviewed entries).

Sub-pathway: 1,4-dihydroxy-2-naphthoate from chorismate
Step 2 of 7: 2-succinyl-5-enolpyruvyl-6-hydroxy-3-cyclohexene-1-carboxylic-acid synthase (EC 2.2.1.9). Genes: menD (B1s21122_00590, A0A249JWH1)
  isochorismate + 2-oxoglutarate + H(+) = 5-enolpyruvoyl-6-hydroxy-2-succinyl-cyclohex-3-ene-1-carboxylate + CO2 [RHEA:25593]
Step 6 of 7: 1,4-dihydroxy-2-naphthoyl-CoA synthase (EC 4.1.3.36). Genes: menB (B1s21122_00580, A0A249JWG4)
  2-succinylbenzoyl-CoA + H(+) = 1,4-dihydroxy-2-naphthoyl-CoA + H2O [RHEA:26562]

Not placed at a step:
Other members. Genes: menC (B1s21122_06120, A0A249JZA0)
